RNA processing > organelle machinery > RNA homeostasis > ribonuclease activities > endoribonuclease (CSP41)
Lotus japonicus, MapMan bin assignment (MapMan store resource 543)

Identifier: 16.6.3.1.3
Parent bin: RNA processing > organelle machinery > RNA homeostasis > ribonuclease activities

Genes assigned to this bin (2):
- lotjagi1g1v0748900_lc
- lotjagi5g1v0167000
